A KEGG organism pathway
Organism: Alkalilimnicola ehrlichii (Prokaryotes > Bacteria > other Gammaproteobacteria > Alkalilimnicola)
Genes are placed on KEGG's reference pathway by orthology. The organism may not use every step.

Reaction sequence 1
Step 1: D-Fructose 6-phosphate + D-Glyceraldehyde 3-phosphate <=> D-Erythrose 4-phosphate + D-Xylulose 5-phosphate (R01067, EC 2.2.1.1). Catalysed by transketolase: Mlg_2261, Mlg_2841.
Step 2: D-Erythrose 4-phosphate + D-Fructose 6-phosphate <=> Sedoheptulose 7-phosphate + D-Glyceraldehyde 3-phosphate. Sedoheptulose 7-phosphate + D-Glyceraldehyde 3-phosphate <=> D-Erythrose 4-phosphate + D-Fructose 6-phosphate (R08575, EC 2.2.1.2). Catalysed by transaldolase: Mlg_0221.
Step 3: Sedoheptulose 7-phosphate + D-Glyceraldehyde 3-phosphate <=> D-Ribose 5-phosphate + D-Xylulose 5-phosphate (R01641, EC 2.2.1.1). Catalysed by transketolase: Mlg_2261, Mlg_2841.
Step 4: D-Xylulose 5-phosphate <=> D-Ribulose 5-phosphate. D-Ribulose 5-phosphate <=> D-Xylulose 5-phosphate (R01529, EC 5.1.3.1). Catalysed by ribulose-phosphate 3-epimerase: Mlg_2834.
Step 5: D-Ribulose 5-phosphate <=> D-Ribose 5-phosphate. D-Ribose 5-phosphate <=> D-Ribulose 5-phosphate (R01056, EC 5.3.1.6). Catalysed by ribose 5-phosphate isomerase A: Mlg_0086.

Reaction sequence 2 (genes listed for only part of it)
Step 1: beta-D-Glucose 6-phosphate => D-Glucono-1,5-lactone 6-phosphate. Reaction R02736 or R10907. No gene is listed for this step.
Step 2: D-Glucono-1,5-lactone 6-phosphate => 6-Phospho-D-gluconate. Reaction R02035. No gene is listed for this step.
Step 3: 6-Phospho-D-gluconate => D-Ribulose 5-phosphate. Reaction R01528 or R10221. No gene is listed for this step.
Step 4: D-Ribulose 5-phosphate <=> D-Xylulose 5-phosphate. Reaction R01529 (Mlg_2834), as in step 4 of reaction sequence 1.
Step 5: From the product of step 3: D-Ribulose 5-phosphate <=> D-Ribose 5-phosphate. Reaction R01056 (Mlg_0086), as in step 5 of reaction sequence 1.
Step 6: D-Ribose 5-phosphate + D-Xylulose 5-phosphate <=> Sedoheptulose 7-phosphate + D-Glyceraldehyde 3-phosphate. Reaction R01641 (Mlg_2261, Mlg_2841), as in step 3 of reaction sequence 1.
Step 7: Sedoheptulose 7-phosphate + D-Glyceraldehyde 3-phosphate <=> D-Erythrose 4-phosphate + D-Fructose 6-phosphate. Reaction R08575 (Mlg_0221), as in step 2 of reaction sequence 1.
Step 8: D-Erythrose 4-phosphate + D-Xylulose 5-phosphate <=> D-Fructose 6-phosphate + D-Glyceraldehyde 3-phosphate. Reaction R01067 (Mlg_2261, Mlg_2841), as in step 1 of reaction sequence 1.
Step 9: D-Fructose 6-phosphate <=> alpha-D-Glucose 6-phosphate. alpha-D-Glucose 6-phosphate <=> D-Fructose 6-phosphate (R13199, EC 5.3.1.9). Catalysed by glucose-6-phosphate isomerase: Mlg_0290.
Step 10: alpha-D-Glucose 6-phosphate <=> beta-D-Glucose 6-phosphate (R02739, EC 5.3.1.9). Catalysed by glucose-6-phosphate isomerase: Mlg_0290.

Further reactions
  D-Fructose 1,6-bisphosphate <=> D-Glyceraldehyde 3-phosphate. D-Fructose 1,6-bisphosphate <=> Glycerone phosphate + D-Glyceraldehyde 3-phosphate (R01068, EC 4.1.2.13). Catalysed by fructose-bisphosphate aldolase, class II: Mlg_2844; fructose-bisphosphate aldolase, class I: Mlg_2089.
  D-Ribose 5-phosphate <=> 5-Phospho-alpha-D-ribose 1-diphosphate. ATP + D-Ribose 5-phosphate <=> AMP + 5-Phospho-alpha-D-ribose 1-diphosphate (R01049, EC 2.7.6.1). Catalysed by ribose-phosphate pyrophosphokinase: Mlg_0283, Mlg_1731.
  D-Glyceraldehyde => D-Glycerate. D-Glyceraldehyde + H2O + Oxidized ferredoxin <=> D-Glycerate + H+ + Reduced ferredoxin (R08571, EC 1.2.7.5). Catalysed by aldehyde:ferredoxin oxidoreductase: Mlg_1297.
  D-Fructose 1,6-bisphosphate => D-Fructose 6-phosphate. D-Fructose 1,6-bisphosphate + H2O <=> D-Fructose 6-phosphate + Orthophosphate (R00762, EC 3.1.3.11). Catalysed by fructose-1,6-bisphosphatase I: Mlg_2636.
  alpha-D-Glucose 6-phosphate <=> beta-D-Fructose 6-phosphate (R02740, EC 5.3.1.9). Catalysed by glucose-6-phosphate isomerase: Mlg_0290.
  D-Glycerate => 2-Phospho-D-glycerate. D-Glycerate + ATP <=> 2-Phospho-D-glycerate + ADP (R08572, EC 2.7.1.165). Catalysed by glycerate 2-kinase: Mlg_1319.
  alpha-D-Ribose 1-phosphate <=> D-Ribose 5-phosphate (R01057, EC 5.4.2.2). Catalysed by phosphomannomutase / phosphoglucomutase: Mlg_2845.

This pathway is Pentose phosphate pathway - Alkalilimnicola ehrlichii.
KEGG pathway aeh00030
Class: Metabolism > Carbohydrate metabolism

The pentose phosphate pathway is a process of glucose turnover that produces NADPH as reducing equivalents and pentoses as essential parts of nucleotides. There are two different phases in the pathway. One is irreversible oxidative phase in which glucose-6P is converted to ribulose-5P by oxidative decarboxylation, and NADPH is generated. The other is reversible non-oxidative phase in which phosphorylated sugars are interconverted to generate xylulose-5P, ribulose-5P, and ribose-5P. Phosphoribosyl pyrophosphate (PRPP) formed from ribose-5P is an activated compound used in the biosynthesis of histidine and purine/pyrimidine nucleotides. This pathway map also shows the Entner-Doudoroff pathway where 6-P-gluconate is dehydrated and then cleaved into pyruvate and glyceraldehyde-3P.

Modules complete in this genome
  PRPP biosynthesis, ribose-5P => PRPP (M00005)
  Pentose phosphate pathway, non-oxidative phase, fructose-6P => ribose-5P (M00007)
